A KEGG organism pathway
Organism: Corynebacterium tuberculostearicum (Prokaryotes > Bacteria > Actinomycetota > Corynebacterium)
Derived from the reference map by orthology, which does not show that the pathway is active here.

Reactions:
  L-Tyrosine <=> 3-(4-Hydroxyphenyl)pyruvate. L-Tyrosine + 2-Oxoglutarate <=> 3-(4-Hydroxyphenyl)pyruvate + L-Glutamate (R00734, EC 2.6.1.9). Catalysed by histidinol-phosphate aminotransferase: I6I74_01135, hisC (I6I74_05955).
  Prephenate => 3-(4-Hydroxyphenyl)pyruvate. Prephenate + NAD+ <=> 3-(4-Hydroxyphenyl)pyruvate + CO2 + NADH + H+ (R01728, EC 1.3.1.12). Catalysed by prephenate dehydrogenase: I6I74_06030.

This pathway is Novobiocin biosynthesis - Corynebacterium tuberculostearicum.
KEGG pathway ctub00401
Class: Metabolism > Biosynthesis of other secondary metabolites
